Pathway: Efferocytosis - Rhinolophus ferrumequinum (greater horseshoe bat)
KEGG pathway rfq04148
Organism: Rhinolophus ferrumequinum (greater horseshoe bat) (Eukaryotes > Animals > Mammals > Chiroptera)
Derived from the reference map by orthology, which does not show that the pathway is active here.
Class: Cellular Processes > Transport and catabolism

[Interactions and regulation (reference wiring, genes placed by orthology)]
* CASP3 activates XKR9 group (XKR9, XKR7, XKR4, XKR6).
* CASP3 inhibits ATP8A2 group (ATP8A2, ATP8A1, ATP11A, ATP11C, ATP11B).
* XKR9 group binds BSG.
* XKR9 group changes state to Phosphatidylserine.
* Phosphatidylserine binds MFGE8, GAS6, PROS1, ADGRB1, TIMD4 group (TIMD4, HAVCR2, 117016614 [HAVCR1], 117017129 [HAVCR1]), AGER and STAB1/STAB2.
* MFGE8 binds ITGAV.
* ITGAV binds ITGB3/ITGB5.
* ITGB3/ITGB5 binds PTK2.
* PTK2 phosphorylates BCAR1.
* BCAR1 binds CRK/CRKL.
* CRK/CRKL activates DOCK1 by binding.
* DOCK1 activates RAC1.
* RAC1 activates ABCA1.
* GAS6 binds MERTK, AXL and TYRO3.
* MERTK indirectly activates MAPK1.
* MAPK1 indirectly induces expression of PTGS2 and ATP2A3/ATP2A2/ATP2A1.
* PTGS2 indirectly activates Prostaglandin E2.
* Prostaglandin E2 activates PTGER2/PTGER4.
* PTGER2/PTGER4 indirectly activates CREB1.
* CREB1 induces expression of TGFB1.
* ATP2A3/ATP2A2/ATP2A1 indirectly inhibits CAMK2B group (CAMK2B, CAMK2A, CAMK2G, CAMK2D).
* CAMK2B group phosphorylates MAPK14 group (MAPK14, MAPK13, MAPK11, MAPK12).
* MAPK14 group phosphorylates MAPKAPK2.
* MAPKAPK2 changes state to ALOX5 (phosphorylation).
* AXL binds ELMO1.
* ELMO1 binds DOCK1.
* TYRO3 binds ELMO1.
* PROS1 binds MERTK and TYRO3.
* ADGRB1 binds ELMO1.
* TIMD4 group activates RAC1.
* AGER binds RAC1.
* STAB1/STAB2 binds GULP1.
* GULP1 activates RAC1.
* ATP8A2 group binds CDC50A/CDC50B/117032117 [TMEM30].
* ATP8A2 group changes state to Phosphatidylserine.
* ATP binds P2RY2/P2RY6/P2RY12.
* UTP binds P2RY2/P2RY6/P2RY12.
* Sphingosine 1-phosphate binds S1PR1.
* S1PR1 activates NFATC2 group (NFATC2, NFATC1, NFATC3, NFATC4).
* NFATC2 group induces expression of HIF1A/ARNT.
* HIF1A/ARNT induces expression of EPO.
* EPO binds EPOR.
* EPOR activates JAK2.
* JAK2 phosphorylates MAPK1.
* MAPK1 activates CEBPB.
* CEBPB induces expression of PPARG.
* PPARG binds RXRA.
* PPARG induces expression of MERTK, GAS6, MFGE8 and CD36.
* CX3CL1 binds CX3CR1.
* CX3CR1 indirectly induces expression of MERTK.
* THBS1 binds CD36.
* CD36 indirectly activates MAP2K1/MAP2K2.
* MAP2K1/MAP2K2 phosphorylates MAPK1.
* ANO6 group (ANO6, ANO3, ANO4, ANO5, ANO7, ANO9) changes state to Phosphatidylserine.
* CALR/117027070 [CALR] binds LRP1 and C1QA/C1QB/C1QC.
* C1QA/C1QB/C1QC binds LRP1 and SCARF1.
* LRP1 binds GULP1.
* SCARF1 binds GULP1.
* CD47 binds 117015735 [SIRPA_B1_G]/117015977 [SIRPA_B1_G]/117016181 [SIRPA_B1_G].
* 117015735 [SIRPA_B1_G]/117015977 [SIRPA_B1_G]/117016181 [SIRPA_B1_G] activates PTPN6, PTPN11/117026506 [PTPN11], SIGLEC10 and PECAM1.
* SIGLEC10 activates PTPN6 and PTPN11/117026506 [PTPN11].
* PECAM1 activates PTPN6.
* PECAM1 binds PECAM1.
* ADAM17/ADAM10/ADAM9 inhibits MERTK.
* MEGF11/MEGF10 binds C1QA/C1QB/C1QC and GULP1.
* RAB5A group (RAB5A, RAB5B, RAB5C, 117017475 [RAB5A]) binds TGFBRAP1 group (TGFBRAP1, VPS8, VPS11, VPS16, VPS18, VPS33A).
* S-Adenosyl-L-methionine activates DNMT3A.
* DNMT3A indirectly inhibits DUSP2 group (DUSP2, DUSP4, DUSP16, DUSP8, DUSP5, DUSP7).
* DUSP2 group inhibits MAPK1.
* NAD+ activates SIRT1.
* SIRT1 activates PBX1.
* PBX1 induces expression of IL10.
* SLC66A1 changes state to L-Arginine.
* VPS11 group (VPS11, VPS16, VPS18, VPS33A, VPS39, VPS41) binds RAB7A/RAB7B.
* LIPA activates NR1H3/NR1H2 and PPARD/PPARG.
* NR1H3/NR1H2 induces expression of ALOX15, ABCA1 and TGFB1.
* PLA2G15 activates PPARD/PPARG.

[Genes]
* 117034844: cytochrome b-c1 complex subunit Rieske, mitochondrial [K00411; EC 7.1.1.8]
* ALOX15 (117013821): arachidonate 15-lipoxygenase [K00460; EC 1.13.11.33]
* ALOX5 (117036416): arachidonate 5-lipoxygenase [K00461; EC 1.13.11.34]
* LIPA (117036001): lysosomal acid lipase/cholesteryl ester hydrolase [K01052; EC 3.1.1.13]
* CASP1 (117029604): caspase-1 isoform X1 [K01370; EC 3.4.22.36]
* ARG1 (117020787): arginase-1 [K01476; EC 3.5.3.1]
* ARG2 (117022911): arginase-2, mitochondrial isoform X1 [K01476; EC 3.5.3.1]
* 117027048: LOW QUALITY PROTEIN: antizyme inhibitor 2-like [K01581; EC 4.1.1.17]
* ODC1 (117033268): ornithine decarboxylase [K01581; EC 4.1.1.17]
* CASP3 (117021507): caspase-3 isoform X1 [K02187; EC 3.4.22.56]
* PANX1 (117030477): pannexin 1 [K03443]
* PROS1 (117038396): protein S [K03908]
* C1QA (117026465): complement C1q subcomponent subunit A [K03986]
* C1QB (117027629): complement C1q subcomponent subunit B [K03987]
* C1QC (117027810): complement C1q subcomponent subunit C [K03988]
* CX3CR1 (117037335): CX3C chemokine receptor 1 isoform X1 [K04192]
* PTGER2 (117024228): prostaglandin E2 receptor EP2 subtype [K04259]
* PTGER4 (117024899): prostaglandin E2 receptor EP4 subtype [K04261]
* P2RY2 (117030481): P2Y purinoceptor 2 [K04269]
* P2RY6 (117029817): P2Y purinoceptor 6 isoform X1 [K04272]
* S1PR1 (117015178): sphingosine 1-phosphate receptor 1 [K04288]
* P2RY12 (117012252): P2Y purinoceptor 12 [K04298]
* MAP2K1 (117022968): dual specificity mitogen-activated protein kinase kinase 1 [K04368; EC 2.7.12.2]
* MAP2K2 (117037633): dual specificity mitogen-activated protein kinase kinase 2 [K04369; EC 2.7.12.2]
* MAPK1 (117017296): mitogen-activated protein kinase 1 [K04371; EC 2.7.11.24]
* RAC1 (117016447): ras-related C3 botulinum toxin substrate 1 [K04392]
* CASP7 (117036398): caspase-7 [K04397; EC 3.4.22.60]
* CRK (117012945): adapter molecule crk isoform X1 [K04438]
* CRKL (117017506): crk-like protein [K04438]
* MAPK14 (117016461): mitogen-activated protein kinase 14 isoform X1 [K04441; EC 2.7.11.24]
* MAPK13 (117020595): mitogen-activated protein kinase 13 [K04441; EC 2.7.11.24]
* MAPK11 (117029085): mitogen-activated protein kinase 11 isoform X1 [K04441; EC 2.7.11.24]
* MAPK12 (117029232): mitogen-activated protein kinase 12 isoform X1 [K04441; EC 2.7.11.24]
* MAPKAPK2 (117015230): MAP kinase-activated protein kinase 2 [K04443; EC 2.7.11.1]
* NFATC1 (117011750): nuclear factor of activated T-cells, cytoplasmic 1 isoform X1 [K04446]
* JAK2 (117031937): tyrosine-protein kinase JAK2 [K04447; EC 2.7.10.2]
* DUSP2 (117019270): dual specificity protein phosphatase 2 [K04459; EC 3.1.3.16, 3.1.3.48]
* DUSP4 (117021422): dual specificity protein phosphatase 4 [K04459; EC 3.1.3.16, 3.1.3.48]
* DUSP16 (117028406): dual specificity protein phosphatase 16 [K04459; EC 3.1.3.16, 3.1.3.48]
* DUSP8 (117030458): dual specificity protein phosphatase 8 [K04459; EC 3.1.3.16, 3.1.3.48]
* DUSP5 (117036407): dual specificity protein phosphatase 5 [K04459; EC 3.1.3.16, 3.1.3.48]
* DUSP7 (117037194): dual specificity protein phosphatase 7 [K04459; EC 3.1.3.16, 3.1.3.48]
* PPARD (117020339): peroxisome proliferator-activated receptor delta [K04504]
* CAMK2B (117012276): calcium/calmodulin-dependent protein kinase type II subunit beta isoform X1 [K04515; EC 2.7.11.17]
* CAMK2A (117016683): calcium/calmodulin-dependent protein kinase type II subunit alpha isoform X1 [K04515; EC 2.7.11.17]
* CAMK2G (117035828): calcium/calmodulin-dependent protein kinase type II subunit gamma isoform X1 [K04515; EC 2.7.11.17]
* CAMK2D (117038075): LOW QUALITY PROTEIN: calcium/calmodulin-dependent protein kinase type II subunit delta [K04515; EC 2.7.11.17]
* LRP1 (117028613): prolow-density lipoprotein receptor-related protein 1 isoform X1 [K04550]
* ADGRB1 (117033753): adhesion G protein-coupled receptor B1 [K04596]
* SPHK1 (117013008): sphingosine kinase 1 isoform X1 [K04718; EC 2.7.1.91]
* SPHK2 (117035218): sphingosine kinase 2 isoform X1 [K04718; EC 2.7.1.91]
* EPOR (117037466): erythropoietin receptor [K05079]
* AXL (117035066): tyrosine-protein kinase receptor UFO isoform X1 [K05115; EC 2.7.10.1]
* TYRO3 (117023831): tyrosine-protein kinase receptor TYRO3 [K05116; EC 2.7.10.1]
* MERTK (117019296): tyrosine-protein kinase Mer isoform X1 [K05117; EC 2.7.10.1]
* EPO (117024646): erythropoietin [K05437]
* IL10 (117014904): interleukin-10 [K05443]
* GAS6 (117021432): growth arrest-specific protein 6 [K05464]
* CX3CL1 (117034697): fractalkine [K05508]
* ABCA1 (117031810): phospholipid-transporting ATPase ABCA1 [K05641]
* PTPN6 (117028744): LOW QUALITY PROTEIN: tyrosine-protein phosphatase non-receptor type 6 [K05697; EC 3.1.3.48]
* PTK2 (117033640): focal adhesion kinase 1 isoform X1 [K05725; EC 2.7.10.2]
* BCAR1 (117034639): LOW QUALITY PROTEIN: breast cancer anti-estrogen resistance protein 1 [K05726]
* ATP2A3 (117013297): sarcoplasmic/endoplasmic reticulum calcium ATPase 3 isoform X1 [K05853; EC 7.2.2.10]
* ATP2A2 (117017773): sarcoplasmic/endoplasmic reticulum calcium ATPase 2 [K05853; EC 7.2.2.10]
* ATP2A1 (117019508): sarcoplasmic/endoplasmic reticulum calcium ATPase 1 isoform X1 [K05853; EC 7.2.2.10]
* CREB1 (117025697): cyclic AMP-responsive element-binding protein 1 isoform X1 [K05870]
* ADAM17 (117032918): disintegrin and metalloproteinase domain-containing protein 17 [K06059; EC 3.4.24.86]
* PLA2G15 (117035270): group XV phospholipase A2 isoform X1 [K06129; EC 3.1.1.5]
* CD36 (117012184): platelet glycoprotein 4 isoform X1 [K06259]
* CD47 (117034407): leukocyte surface antigen CD47 isoform X1 [K06266]
* PECAM1 (117013584): platelet endothelial cell adhesion molecule [K06471]
* ITGAV (117025896): integrin alpha-V isoform X1 [K06487]
* ITGB3 (117013435): integrin beta-3 [K06493]
* BSG (117038297): basigin [K06535]
* 117015735: tyrosine-protein phosphatase non-receptor type substrate 1-like isoform X1 [K06551]
* 117015977: signal-regulatory protein beta-1-like [K06551]
* 117016181: signal-regulatory protein beta-1-like [K06551]
* ITGB5 (117035495): integrin beta-5 [K06588]
* ADAM10 (117023543): disintegrin and metalloproteinase domain-containing protein 10 [K06704; EC 3.4.24.81]
* SIGLEC10 (117034438): sialic acid binding Ig-like lectin 10 [K06749]
* ADAM9 (117021649): disintegrin and metalloproteinase domain-containing protein 9 [K06834; EC 3.4.24.-]
* PTPN11 (117017450): tyrosine-protein phosphatase non-receptor type 11 isoform X1 [K07293; EC 3.1.3.48]
* 117026506: tyrosine-protein phosphatase non-receptor type 11-like [K07293; EC 3.1.3.48]
* SLC2A1 (117027370): solute carrier family 2, facilitated glucose transporter member 1 [K07299]
* RAB14 (117031854): ras-related protein Rab-14 [K07881]
* 117017475: ras-related protein Rab-5A-like [K07887]
* RAB5A (117036886): ras-related protein Rab-5A [K07887]
* RAB5B (117028351): ras-related protein Rab-5B isoform X1 [K07888]
* RAB5C (117013111): ras-related protein Rab-5C [K07889]
* RAB7A (117011646): ras-related protein Rab-7a [K07897; EC 3.6.5.2]
* RAB7B (117015410): Ras-related protein Rab-7B [K07898]
* RAB17 (117026239): Ras-related protein Rab-17 [K07909]
* 117027070: LOW QUALITY PROTEIN: calreticulin-like [K08057]
* CALR (117038294): calreticulin [K08057]
* SLC16A1 (117014889): monocarboxylate transporter 1 isoform X1 [K08179]
* 117015836: LOW QUALITY PROTEIN: monocarboxylate transporter 1-like [K08179]
* HIF1A (117023595): hypoxia-inducible factor 1-alpha [K08268]
* GPR132 (117023619): G protein-coupled receptor 132 [K08426]
* RXRA (117031706): retinoic acid receptor RXR-alpha [K08524]
* PPARG (117037017): peroxisome proliferator-activated receptor gamma isoform X1 [K08530]
* NR1H2 (117035610): liver X receptor beta [K08535]
* NR1H3 (117029992): liver X receptor alpha [K08536]
* CPT1A (117030155): carnitine O-palmitoyltransferase 1, liver isoform [K08765; EC 2.3.1.21]
* ARNT (117014588): aryl hydrocarbon receptor nuclear translocator isoform X1 [K09097]
* PBX1 (117014423): pre-B-cell leukemia transcription factor 1 [K09355]
* CEBPB (117015779): CCAAT/enhancer binding protein (C/EBP), beta [K10048]
* CH25H (117036002): cholesterol 25-hydroxylase [K10223; EC 1.14.99.38]
* SIRT1 (117035946): NAD-dependent protein deacetylase sirtuin-1 isoform X1 [K11411; EC 2.3.1.286]
* PTGS2 (117014281): prostaglandin G/H synthase 2 [K11987; EC 1.14.99.1]
* ELMO1 (117012287): engulfment and cell motility protein 1 [K12366]
* SGK1 (117019130): serine/threonine-protein kinase Sgk1 isoform X1 [K13302; EC 2.7.11.1]
* TGFB1 (117035087): transforming growth factor beta-1 proprotein [K13375]
* DOCK1 (117036031): dedicator of cytokinesis protein 1 [K13708]
* ATP8A2 (117021383): phospholipid-transporting ATPase IB [K14802; EC 7.6.2.1]
* ATP8A1 (117022141): phospholipid-transporting ATPase IA isoform X1 [K14802; EC 7.6.2.1]
* PLA2G6 (117029004): 85/88 kDa calcium-independent phospholipase A2 isoform X1 [K16343; EC 3.1.1.4]
* THBS1 (117023582): thrombospondin-1 [K16857]
* MFGE8 (117018982): lactadherin [K17253]
* NFATC2 (117016044): nuclear factor of activated T-cells, cytoplasmic 2 isoform X1 [K17332]
* NFATC3 (117035268): nuclear factor of activated T-cells, cytoplasmic 3 isoform X1 [K17333]
* NFATC4 (117024004): nuclear factor of activated T-cells, cytoplasmic 4 isoform X1 [K17334]
* DNMT3A (117033250): DNA (cytosine-5)-methyltransferase 3A isoform X1 [K17398; EC 2.1.1.37]
* STAB2 (117029201): stabilin-2 isoform X1 [K19013]
* STAB1 (117036952): stabilin-1 isoform X1 [K19020]
* ANO5 (117030641): anoctamin-5 [K19480]
* ANO3 (117030487): anoctamin-3 [K19498]
* ANO4 (117028028): anoctamin-4 [K19499]
* ANO6 (117028368): anoctamin-6 [K19500]
* ANO7 (117026180): anoctamin-7 [K19501]
* ANO9 (117029603): anoctamin-9 [K19503]
* CPT1B (117028688): carnitine O-palmitoyltransferase 1, muscle isoform [K19523; EC 2.3.1.21]
* CPT1C (117034814): carnitine O-palmitoyltransferase 1, brain isoform [K19524; EC 2.3.1.21]
* AGER (117020521): receptor for advanced glycosylation end products [K19722]
* TGFBRAP1 (117033142): vacuolar protein sorting-associated protein 3 [K20177]
* VPS8 (117013874): vacuolar protein sorting-associated protein 8 [K20178]
* VPS11 (117030775): vacuolar protein sorting-associated protein 11 [K20179]
* VPS16 (117015832): vacuolar protein sorting-associated protein 16 [K20180]
* VPS18 (117023821): vacuolar protein sorting-associated protein 18 [K20181]
* VPS33A (117017757): vacuolar protein sorting-associated protein 33A [K20182]
* VPS39 (117023489): Vam6/Vps39-like protein vacuolar protein sorting-associated protein 39 [K20183]
* VPS41 (117012355): vacuolar protein sorting-associated protein 41 [K20184]
* 117016614: hepatitis A virus cellular receptor 1 homolog [K20413]
* 117017129: hepatitis A virus cellular receptor 1 homolog [K20413]
* HAVCR2 (117016475): hepatitis A virus cellular receptor 2 isoform X1 [K20414]
* GULP1 (117025448): PTB domain-containing engulfment adapter protein 1 [K23285]
* SLC66A1 (117026884): solute carrier family 66 (lysosomal lysine-arginine transporter), member 1 [K23678]
* MEGF11 (117022995): multiple epidermal growth factor-like domains protein 10/11 [K24068]
* MEGF10 (117025152): multiple epidermal growth factor-like domains protein 10/11 [K24068]
* SCARF1 (117013751): scavenger receptor class F member 1 [K24318]
* XKR7 (117016003): XK-related protein 4/6/7 [K26811]
* XKR4 (117033950): XK-related protein 4/6/7 [K26811]
* XKR6 (117037641): XK-related protein 4/6/7 [K26811]
* XKR9 (117033939): XK-related protein 9 [K26814]
* ATP11A (117021144): probable phospholipid-transporting ATPase IH isoform X1 [K26934; EC 7.6.2.1]
* ATP11C (117024002): phospholipid-transporting ATPase IG isoform X1 [K26934; EC 7.6.2.1]
* ATP11B (117034041): probable phospholipid-transporting ATPase IF isoform X1 [K26934; EC 7.6.2.1]
* CDC50A (117020171): cell cycle control protein 50 [K26935]
* CDC50B (117023068): cell cycle control protein 50 [K26935]
* 117032117: cell cycle control protein 50 [K26935]
* TIMD4 (117017100): T-cell immunoglobulin and mucin domain-containing protein 4 [K26936]
